Pathway: RNA degradation - Ctenopharyngodon idella (grass carp)
KEGG pathway cide03018
Organism: Ctenopharyngodon idella (grass carp) (Eukaryotes > Animals > Fishes > Cypriniformes)
Genes are placed on KEGG's reference pathway by orthology. The organism may not use every step.
Class: Genetic Information Processing > Folding, sorting and degradation

Interactions and regulation (reference wiring, genes placed by orthology)
- Key: -> activation, -| inhibition, => induced expression, =| repressed expression, --- binding, -+- dissociation, ..> indirect effect, -/- lost interaction, ... state change.
- pan2 --- pan3

Genes
- pfkpb (127500611): ATP-dependent 6-phosphofructokinase, platelet type isoform X1 [K00850; EC 2.7.1.11]
- pfkma (127505455): phosphofructokinase, muscle a [K00850; EC 2.7.1.11]
- pfkpa (127506244): LOW QUALITY PROTEIN: ATP-dependent 6-phosphofructokinase, platelet type [K00850; EC 2.7.1.11]
- pfkmb (127514685): phosphofructokinase, muscle b [K00850; EC 2.7.1.11]
- pfkla (127518834): ATP-dependent 6-phosphofructokinase, liver type [K00850; EC 2.7.1.11]
- pfklb (127522865): phosphofructokinase, liver b [K00850; EC 2.7.1.11]
- 127524508: polyribonucleotide nucleotidyltransferase [K00962; EC 2.7.7.8]
- parn (127518060): poly(A)-specific ribonuclease [K01148; EC 3.1.13.4]
- eno2 (127501459): gamma-enolase isoform X1 [K01689; EC 4.2.1.11]
- eno1a (127505073): enolase 1a, (alpha) isoform X1 [K01689; EC 4.2.1.11]
- eno3 (127505601): beta-enolase [K01689; EC 4.2.1.11]
- eno1b (127514027): enolase 1b, (alpha) [K01689; EC 4.2.1.11]
- exosc9 (127511778): exosome complex component RRP45 [K03678]
- exosc2 (127512616): exosome complex component RRP4 [K03679]
- hspa9 (127494093): stress-70 protein, mitochondrial [K04043]
- hspd1 (127518621): 60 kDa heat shock protein, mitochondrial [K04077; EC 5.6.1.7]
- exosc1 (127519797): exosome complex component CSL4 [K07573]
- cnot4a (127507374): CCR4-NOT transcription complex subunit 4 [K10643; EC 2.3.2.27]
- pan2 (127504563): PAB-dependent poly(A)-specific ribonuclease subunit 2 [K12571; EC 3.1.13.4]
- pan3 (127506106): PAB-dependent poly(A)-specific ribonuclease subunit 3 [K12572]
- cnot3b (127500445): CCR4-NOT transcription complex subunit 3b [K12580]
- cnot8 (127503895): CCR4-NOT transcription complex subunit 8 [K12581]
- dcps (127520619): m7GpppX diphosphatase [K12584; EC 3.6.1.59]
- dis3 (127514811): exosome complex exonuclease DIS3/RRP44 [K12585; EC 3.1.13.-]
- exosc8 (127521531): exosome complex component RRP43 [K12586]
- exosc6 (127516047): exosome complex component MTR3 [K12587]
- exosc7 (127501146): exosome complex component RRP42 [K12589]
- exosc5 (127499554): exosome complex component RRP46 [K12590]
- exosc10 (127504768): exosome complex exonuclease RRP6 [K12591; EC 3.1.13.-]
- c1d (127525271): exosome complex protein LRP1 [K12592]
- mphosph6 (127507012): M-phase phosphoprotein 6, animal type [K12593]
- zcchc7 (127509709): protein AIR1/2 [K12597]
- mtrex (127521294): ATP-dependent RNA helicase DOB1 [K12598; EC 5.6.2.6]
- skic2 (127500507): antiviral helicase SKI2 [K12599; EC 5.6.2.6]
- skic3 (127513033): superkiller protein 3 [K12600]
- skic8 (127507173): WD repeat-containing protein 61 [K12602]
- cnot1 (127506639): CCR4-NOT transcription complex subunit 1 [K12604]
- cnot2 (127507001): CCR4-NOT transcription complex subunit 2 [K12605]
- cnot9 (127521050): CCR4-NOT transcription complex subunit 9 [K12606]
- cnot10 (127497541): CCR4-NOT transcription complex subunit 10 [K12607]
- dcp1a (127517450): mRNA-decapping enzyme 1A [K12610; EC 3.-.-.-]
- dcp1b (127511477): mRNA-decapping enzyme 1B [K12611; EC 3.-.-.-]
- dcp2 (127519928): mRNA-decapping enzyme subunit 2 [K12613; EC 3.6.1.62]
- ddx61 (127497366): probable ATP-dependent RNA helicase ddx6 [K12614; EC 5.6.2.7]
- ddx6 (127499822): probable ATP-dependent RNA helicase ddx6 [K12614; EC 5.6.2.7]
- edc3 (127506671): enhancer of mRNA-decapping protein 3 [K12615]
- edc4 (127499426): enhancer of mRNA-decapping protein 4 [K12616]
- patl1 (127515532): DNA topoisomerase 2-associated protein PAT1 [K12617]
- xrn1 (127496817): 5'-3' exoribonuclease 1 [K12618; EC 3.1.13.-]
- xrn2 (127502148): 5'-3' exoribonuclease 2 [K12619; EC 3.1.13.-]
- lsm1 (127516977): U6 snRNA-associated Sm-like protein LSm1 [K12620]
- lsm2 (127514001): U6 snRNA-associated Sm-like protein LSm2 [K12621]
- lsm3 (127521714): U6 snRNA-associated Sm-like protein LSm3 [K12622]
- lsm4 (127522599): U6 snRNA-associated Sm-like protein LSm4 [K12623]
- lsm5 (127523239): U6 snRNA-associated Sm-like protein LSm5 [K12624]
- lsm6 (127520353): U6 snRNA-associated Sm-like protein LSm6 [K12625]
- lsm7 (127520105): U6 snRNA-associated Sm-like protein LSm7 [K12626]
- lsm8 (127510940): U6 snRNA-associated Sm-like protein LSm8 [K12627]
- dhx36 (127500290): ATP-dependent RNA helicase DHX36 [K14442; EC 5.6.2.6]
- zgc:103759 (127505480): U8 snoRNA-decapping enzyme isoform X1 [K16855; EC 3.6.1.62, 3.6.1.64]
- dis3l (127515737): DIS3-like exonuclease 1 [K18681; EC 3.1.13.-]
